Mismatch repair - Metamycoplasma orale
KEGG pathway mob03430
Organism: Metamycoplasma orale (Prokaryotes > Bacteria > Mycoplasmatota > Metamycoplasma)
Projected from a reference pathway through KEGG orthologs, so not all of it need apply to this organism.
Only part of this genome's gene assignments is listed here.
Class: Genetic Information Processing > Replication and repair

Genes
  lig_1 (NCTC10112_00008): DNA ligase (NAD+) [K01972; EC 6.5.1.2]
  lig_2 (NCTC10112_00669): DNA ligase (NAD+) [K01972; EC 6.5.1.2]
  dnaE (NCTC10112_00345): DNA polymerase III subunit alpha [K02337; EC 2.7.7.7]
  dnaN (NCTC10112_00377): DNA polymerase III subunit beta [K02338; EC 2.7.7.7]
  holA (NCTC10112_00221): DNA polymerase III subunit delta [K02340; EC 2.7.7.7]
  holB (NCTC10112_00166): DNA polymerase III subunit delta' [K02341; EC 2.7.7.7]
  dnaX (NCTC10112_00170): DNA polymerase III subunit gamma/tau [K02343; EC 2.7.7.7]
  ssb (NCTC10112_00499): single-strand DNA-binding protein [K03111]
  pcrA (NCTC10112_00421): ATP-dependent DNA helicase UvrD/PcrA/SRS2 [K03657; EC 5.6.2.4]
  polC (NCTC10112_00434): DNA polymerase III subunit alpha, Gram-positive type [K03763; EC 2.7.7.7]
